Organism: Phytoactinopolyspora alkaliphila. Proteins placed by automatic annotation (unreviewed entries).

Sub-pathway: D-glyceraldehyde 3-phosphate and glycerone phosphate from D-glucose
Step 3 of 4: diphosphate--fructose-6-phosphate 1-phosphotransferase (EC 2.7.1.90). Genes: pfp (G1H11_23405, A0A6N9YTE7)
  beta-D-fructose 6-phosphate + diphosphate = beta-D-fructose 1,6-bisphosphate + phosphate + H(+) [RHEA:13613]
Step 4 of 4: fructose-bisphosphate aldolase (EC 4.1.2.13). Genes: fbaA (G1H11_08765, A0A6N9YKD9)
  beta-D-fructose 1,6-bisphosphate = D-glyceraldehyde 3-phosphate + dihydroxyacetone phosphate [RHEA:14729]

Sub-pathway: D-glyceraldehyde 3-phosphate from glycerone phosphate
Step 1 of 1: triose-phosphate isomerase (EC 5.3.1.1). Genes: tpiA (G1H11_01105, A0A6N9YG49)
  D-glyceraldehyde 3-phosphate = dihydroxyacetone phosphate [RHEA:18585]

Sub-pathway: pyruvate from D-glyceraldehyde 3-phosphate
Step 2 of 5: phosphoglycerate kinase (EC 2.7.2.3). Genes: pgk (G1H11_01100, A0A6N9YGA5)
  (2R)-3-phosphoglycerate + ATP = (2R)-3-phospho-glyceroyl phosphate + ADP [RHEA:14801]
Step 3 of 5: phosphoglycerate mutase (2,3-diphosphoglycerate-dependent) (EC 5.4.2.11); phosphoglycerate mutase (2,3-diphosphoglycerate-independent) (EC 5.4.2.12). Genes: gpmA (G1H11_05850, A0A6N9YIF6)
  (2R)-2-phosphoglycerate = (2R)-3-phosphoglycerate [RHEA:15901]
Step 4 of 5: phosphopyruvate hydratase (EC 4.2.1.11). Genes: eno (G1H11_07660, A0A6N9YJU1)
  (2R)-2-phosphoglycerate = phosphoenolpyruvate + H2O [RHEA:10164]
Step 5 of 5: pyruvate kinase (EC 2.7.1.40). Genes: pyk (G1H11_00885, A0A6N9YG64)
  pyruvate + ATP = phosphoenolpyruvate + ADP + H(+) [RHEA:18157]

Not placed at a step:
Other members. Genes: G1H11_12275 (A0A6N9YMA6)

Pathway: glycolysis (carbohydrate degradation) in Phytoactinopolyspora alkaliphila.
